Methionine biosynthesis in Candidatus Parcubacteria bacterium

Genome GCA_025999335.1 (Other_Bacteria); 1 of 10 orthologous groups present.

- MetK, S-adenosylmethionine synthetase (COG0192; EC 2.5.1.6): KatS3mg097_008 (BCX15116.1, 383 aa)
  L-methionine + ATP + H2O = S-adenosyl-L-methionine + phosphate + diphosphate
Not found in this genome: ThrA (COG0460), MetA (COG1897), MetC (COG0626), MET2 (COG2021), MET17 (COG2873), MetE (COG0620), MetH1 (COG0646), MetH2 (COG1410), MetK2 (COG1812)
